Organism: Anthoceros agrestis
Source: MapMan bin assignment (PLAZA 5.0)

Monoacylglycerol (4):
AagrBONN_evm.TU.Sc2ySwM_117.1645, AagrBONN_evm.TU.Sc2ySwM_362.482, AagrBONN_evm.TU.Sc2ySwM_362.551, AagrBONN_evm.TU.Sc2ySwM_362.553

Subgroup 2 (9):
AagrBONN_evm.TU.Sc2ySwM_228.4046, AagrBONN_evm.TU.Sc2ySwM_368.2377, AagrBONN_evm.TU.Sc2ySwM_344.2886, AagrBONN_evm.TU.Sc2ySwM_344.3941, AagrBONN_evm.TU.Sc2ySwM_228.1888, AagrBONN_evm.TU.Sc2ySwM_228.409, AagrBONN_evm.TU.Sc2ySwM_344.3947, AagrBONN_evm.TU.Sc2ySwM_117.2634, AagrBONN_evm.TU.Sc2ySwM_362.2701

MapMan bin: Lipid metabolism > lipid degradation > triacylglycerol lipase activities
Identifier: 5.7.1
Parent bin: Lipid metabolism > lipid degradation
Child terms with annotated genes: Lipid metabolism > lipid degradation > triacylglycerol lipase activities > monoacylglycerol lipase (4); Lipid metabolism > lipid degradation > triacylglycerol lipase activities > diacyl-/triacylglycerol lipase activities (9)
